Pathway: Phosphatidylinositol signaling system - Huiozyma naganishii
KEGG pathway kng04070
Organism: Huiozyma naganishii (Eukaryotes > Fungi > Ascomycetes > Saccharomycetes)
Genes are placed on KEGG's reference pathway by orthology. The organism may not use every step.
Class: Environmental Information Processing > Signal transduction

Reactions:
1D-myo-Inositol 3-phosphate => myo-Inositol. 1D-myo-Inositol 3-phosphate + H2O <=> myo-Inositol + Orthophosphate (R01187, EC 3.1.3.25). Catalysed by myo-inositol-1(or 4)-monophosphatase: KNAG0B04880 (KNAG_0B04880), KNAG0F03360 (KNAG_0F03360).
myo-Inositol + CDP-diacylglycerol => 1-Phosphatidyl-D-myo-inositol. CDP-diacylglycerol + myo-Inositol <=> CMP + 1-Phosphatidyl-D-myo-inositol (R01802, EC 2.7.8.11). Catalysed by CDP-diacylglycerol--inositol 3-phosphatidyltransferase: KNAG0A07630 (KNAG_0A07630).
1-Phosphatidyl-D-myo-inositol => 1,2-Diacyl-sn-glycerol + Inositol 1-phosphate. 1-Phosphatidyl-D-myo-inositol + H2O <=> Inositol 1-phosphate + 1,2-Diacyl-sn-glycerol (R03332, EC 3.1.4.11). Catalysed by phosphatidylinositol phospholipase C, delta: KNAG0E02820 (KNAG_0E02820).
Inositol 1-phosphate => myo-Inositol. Inositol 1-phosphate + H2O <=> myo-Inositol + Orthophosphate (R01185, EC 3.1.3.25). Catalysed by myo-inositol-1(or 4)-monophosphatase: KNAG0B04880, KNAG0F03360.
Phosphatidate => CDP-diacylglycerol. CTP + Phosphatidate <=> Diphosphate + CDP-diacylglycerol (R01799, EC 2.7.7.41). Catalysed by phosphatidate cytidylyltransferase: KNAG0H01470 (KNAG_0H01470).
1-Phosphatidyl-D-myo-inositol => 1-Phosphatidyl-1D-myo-inositol 4-phosphate. ATP + 1-Phosphatidyl-D-myo-inositol <=> ADP + 1-Phosphatidyl-1D-myo-inositol 4-phosphate (R03361, EC 2.7.1.67). Catalysed by phosphatidylinositol 4-kinase A: KNAG0I02930 (KNAG_0I02930); phosphatidylinositol 4-kinase B: KNAG0F00490 (KNAG_0F00490).
1-Phosphatidyl-1D-myo-inositol 4-phosphate => 1-Phosphatidyl-D-myo-inositol 4,5-bisphosphate. ATP + 1-Phosphatidyl-1D-myo-inositol 4-phosphate <=> ADP + 1-Phosphatidyl-D-myo-inositol 4,5-bisphosphate (R03469, EC 2.7.1.68). Catalysed by 1-phosphatidylinositol-4-phosphate 5-kinase: KNAG0A02560 (KNAG_0A02560), KNAG0A04540 (KNAG_0A04540).
1-Phosphatidyl-D-myo-inositol 4,5-bisphosphate => D-myo-Inositol 1,4,5-trisphosphate + 1,2-Diacyl-sn-glycerol. 1-Phosphatidyl-D-myo-inositol 4,5-bisphosphate + H2O <=> D-myo-Inositol 1,4,5-trisphosphate + 1,2-Diacyl-sn-glycerol (R03435, EC 3.1.4.11). Catalysed by phosphatidylinositol phospholipase C, delta: KNAG0E02820.
myo-Inositol 4-phosphate => myo-Inositol. myo-Inositol 4-phosphate + H2O <=> myo-Inositol + Orthophosphate (R01186, EC 3.1.3.25). Catalysed by myo-inositol-1(or 4)-monophosphatase: KNAG0B04880, KNAG0F03360.
1D-myo-Inositol 1,3,4,6-tetrakisphosphate => 1D-myo-Inositol 1,3,4,5,6-pentakisphosphate. ATP + 1D-myo-Inositol 1,3,4,6-tetrakisphosphate <=> ADP + 1D-myo-Inositol 1,3,4,5,6-pentakisphosphate (R03478, EC 2.7.1.140). Catalysed by inositol-polyphosphate multikinase: KNAG0A04850 (KNAG_0A04850).
1D-myo-Inositol 1,3,4,5,6-pentakisphosphate => Phytic acid. Phytic acid + ADP <=> 1D-myo-Inositol 1,3,4,5,6-pentakisphosphate + ATP (R05202, EC 2.7.1.158). Catalysed by inositol-pentakisphosphate 2-kinase: KNAG0B02000 (KNAG_0B02000).
Phytic acid => 1-Diphosinositol pentakisphosphate. ATP + Phytic acid <=> ADP + 1-Diphosinositol pentakisphosphate (R05799, EC 2.7.4.24). Catalysed by inositol-hexakisphosphate/diphosphoinositol-pentakisphosphate 1-kinase: KNAG0B06270 (KNAG_0B06270).
1-Diphosinositol pentakisphosphate => 1D-myo-Inositol 1,5-bis(diphosphate) 2,3,4,6-tetrakisphosphate. ATP + 1-Diphosinositol pentakisphosphate <=> ADP + 1D-myo-Inositol 1,5-bis(diphosphate) 2,3,4,6-tetrakisphosphate (R10548, EC 2.7.4.21). Catalysed by inositol-hexakisphosphate 5-kinase: KNAG0H01400 (KNAG_0H01400).
Phytic acid => 5-PP-InsP5. ATP + Phytic acid <=> ADP + 5-PP-InsP5 (R09087, EC 2.7.4.21). Catalysed by inositol-hexakisphosphate 5-kinase: KNAG0H01400.
5-PP-InsP5 => 1D-myo-Inositol 1,5-bis(diphosphate) 2,3,4,6-tetrakisphosphate. ATP + 5-PP-InsP5 <=> ADP + 1D-myo-Inositol 1,5-bis(diphosphate) 2,3,4,6-tetrakisphosphate (R08964, EC 2.7.4.24). Catalysed by inositol-hexakisphosphate/diphosphoinositol-pentakisphosphate 1-kinase: KNAG0B06270.
1D-myo-Inositol 1,3,4,5-tetrakisphosphate => 1D-myo-Inositol 1,3,4,5,6-pentakisphosphate. ATP + 1D-myo-Inositol 1,3,4,5-tetrakisphosphate <=> ADP + 1D-myo-Inositol 1,3,4,5,6-pentakisphosphate (R10953, EC 2.7.1.151). Catalysed by inositol-polyphosphate multikinase: KNAG0A04850.
D-myo-Inositol 1,4,5-trisphosphate => 1D-myo-Inositol 1,4,5,6-tetrakisphosphate. ATP + D-myo-Inositol 1,4,5-trisphosphate <=> ADP + 1D-myo-Inositol 1,4,5,6-tetrakisphosphate (R05800, EC 2.7.1.151). Catalysed by inositol-polyphosphate multikinase: KNAG0A04850.
1D-myo-Inositol 1,4,5,6-tetrakisphosphate => 1D-myo-Inositol 1,3,4,5,6-pentakisphosphate. ATP + 1D-myo-Inositol 1,4,5,6-tetrakisphosphate <=> ADP + 1D-myo-Inositol 1,3,4,5,6-pentakisphosphate (R05801, EC 2.7.1.151). Catalysed by inositol-polyphosphate multikinase: KNAG0A04850.
1-Phosphatidyl-D-myo-inositol 4,5-bisphosphate => 1-Phosphatidyl-1D-myo-inositol 4-phosphate. 1-Phosphatidyl-D-myo-inositol 4,5-bisphosphate + H2O <=> 1-Phosphatidyl-1D-myo-inositol 4-phosphate + Orthophosphate (R04404, EC 3.1.3.36). Catalysed by synaptojanin: KNAG0E03590 (KNAG_0E03590), KNAG0H03430 (KNAG_0H03430), KNAG0I02010 (KNAG_0I02010).
1-Phosphatidyl-1D-myo-inositol 3-phosphate => 1-Phosphatidyl-D-myo-inositol. 1-Phosphatidyl-1D-myo-inositol 3-phosphate + H2O <=> 1-Phosphatidyl-D-myo-inositol + Orthophosphate (R03363, EC 3.1.3.67). Catalysed by phosphatidylinositol-3,4,5-trisphosphate 3-phosphatase and dual-specificity protein phosphatase PTEN: KNAG0I02210 (KNAG_0I02210).
1-Phosphatidyl-D-myo-inositol => 1-Phosphatidyl-1D-myo-inositol 3-phosphate. ATP + 1-Phosphatidyl-D-myo-inositol <=> ADP + 1-Phosphatidyl-1D-myo-inositol 3-phosphate (R03362, EC 2.7.1.137). Catalysed by phosphatidylinositol 3-kinase: KNAG0A02620 (KNAG_0A02620).
1-Phosphatidyl-1D-myo-inositol 3-phosphate => 1-Phosphatidyl-1D-myo-inositol 3,5-bisphosphate. ATP + 1-Phosphatidyl-1D-myo-inositol 3-phosphate <=> ADP + 1-Phosphatidyl-1D-myo-inositol 3,5-bisphosphate (R05802, EC 2.7.1.150). Catalysed by 1-phosphatidylinositol-3-phosphate 5-kinase: KNAG0C01990 (KNAG_0C01990).
1-Phosphatidyl-1D-myo-inositol 3,5-bisphosphate => 1-Phosphatidyl-1D-myo-inositol 5-phosphate. 1-Phosphatidyl-1D-myo-inositol 3,5-bisphosphate + H2O <=> 1-Phosphatidyl-1D-myo-inositol 5-phosphate + Orthophosphate (R10928, EC 3.1.3.95). Catalysed by myotubularin-related protein 6/7/8: KNAG0D01230 (KNAG_0D01230).
Phosphatidylinositol-3,4,5-trisphosphate => 1-Phosphatidyl-D-myo-inositol 4,5-bisphosphate. Phosphatidylinositol-3,4,5-trisphosphate + H2O <=> 1-Phosphatidyl-D-myo-inositol 4,5-bisphosphate + Orthophosphate (R04513, EC 3.1.3.67). Catalysed by phosphatidylinositol-3,4,5-trisphosphate 3-phosphatase and dual-specificity protein phosphatase PTEN: KNAG0I02210.
Phosphatidylinositol-3,4,5-trisphosphate => 1-Phosphatidyl-1D-myo-inositol 3,4-bisphosphate. Phosphatidylinositol-3,4,5-trisphosphate + H2O <=> 1-Phosphatidyl-1D-myo-inositol 3,4-bisphosphate + Orthophosphate (R09827, EC 3.1.3.36). Catalysed by synaptojanin: KNAG0E03590, KNAG0H03430, KNAG0I02010.
1-Phosphatidyl-1D-myo-inositol 4-phosphate => 1,2-Diacyl-sn-glycerol + 1D-myo-Inositol 1,4-bisphosphate. 1-Phosphatidyl-1D-myo-inositol 4-phosphate + H2O <=> 1D-myo-Inositol 1,4-bisphosphate + 1,2-Diacyl-sn-glycerol (R10952, EC 3.1.4.11). Catalysed by phosphatidylinositol phospholipase C, delta: KNAG0E02820.
1-Phosphatidyl-1D-myo-inositol 4-phosphate => 1-Phosphatidyl-D-myo-inositol. 1-Phosphatidyl-1D-myo-inositol 4-phosphate + H2O <=> 1-Phosphatidyl-D-myo-inositol + Orthophosphate (R11680, EC 3.1.3.-). Catalysed by phosphatidylinositol 4-phosphatase: KNAG0G00140 (KNAG_0G00140).
1-Phosphatidyl-D-myo-inositol => 1-Phosphatidyl-1D-myo-inositol 5-phosphate. ATP + 1-Phosphatidyl-D-myo-inositol <=> ADP + 1-Phosphatidyl-1D-myo-inositol 5-phosphate (R10951, EC 2.7.1.150). Catalysed by 1-phosphatidylinositol-3-phosphate 5-kinase: KNAG0C01990.

Other genes on the map:
KNAG0B01480 (KNAG_0B01480): hypothetical protein [K02183]
KNAG0H00640 (KNAG_0H00640): hypothetical protein [K02183]
KNAG0C04310 (KNAG_0C04310): hypothetical protein [K02677; EC 2.7.11.13]
